Organism: Coffea canephora
Source: MapMan bin assignment (PLAZA 5.0)

Deoxyhypusine synthase (1):
Cc06_g10990

Deoxyhypusine hydroxylase (1):
Cc03_g10870

MapMan bin: Protein biosynthesis > translation elongation > eEF5 poly-P/G elongation factor activity > regulatory eEF5 hypusination
Identifier: 17.5.3.2
Parent bin: Protein biosynthesis > translation elongation > eEF5 poly-P/G elongation factor activity
Child terms with annotated genes: Protein biosynthesis > translation elongation > eEF5 poly-P/G elongation factor activity > regulatory eEF5 hypusination > deoxyhypusine synthase (1); Protein biosynthesis > translation elongation > eEF5 poly-P/G elongation factor activity > regulatory eEF5 hypusination > deoxyhypusine hydroxylase (1)
